23S rRNA modification in Marinitoga piezophila KA3

Genome GCF_000255135.1 (Thermotogota); 8 of 12 orthologous groups present.

- RlmH, 23S rRNA pseudoU1915 N3-methylase RlmH (COG1576; EC 2.1.1.177): MARPI_RS05270 (WP_014296557.1, 154 aa)
  pseudouridine(1915) in 23S rRNA + S-adenosyl-L-methionine = N(3)-methylpseudouridine(1915) in 23S rRNA + S-adenosyl-L-homocysteine + H(+)
- RlmK, 23S rRNA G2069 N7-methylase RlmK or C1962 C5-methylase RlmI (COG1092; EC 2.1.1.264): MARPI_RS01230 (WP_014295772.1, 393 aa), MARPI_RS02480 (WP_014296019.1, 388 aa)
  guanosine(2069) in 23S rRNA + S-adenosyl-L-methionine = N(2)-methylguanosine(2069) in 23S rRNA + S-adenosyl-L-homocysteine + H(+)
- RlmL, 23S rRNA G2445 N2-methylase RlmL (COG0116; EC 2.1.1.173): MARPI_RS07965 (WP_014297081.1, 371 aa)
  guanosine(2445) in 23S rRNA + S-adenosyl-L-methionine = N(2)-methylguanosine(2445) in 23S rRNA + S-adenosyl-L-homocysteine + H(+)
- RlmN, 23S rRNA A2503 and tRNA A37 adenine C2-methylase RlmN (COG0820; EC 2.1.1.192): MARPI_RS03940 (WP_014296297.1, 346 aa)
  (1) adenosine(2503) in 23S rRNA + 2 reduced [2Fe-2S]-[ferredoxin] + 2 S-adenosyl-L-methionine = 2-methyladenosine(2503) in 23S rRNA + 5'-deoxyadenosine + L-methionine + 2 oxidized [2Fe-2S]-[ferredoxin] + S-adenosyl-L-homocysteine. (2) adenosine(37) in tRNA + 2 reduced [2Fe-2S]-[ferredoxin] + 2 S-adenosyl-L-methionine = 2-methyladenosine(37) in tRNA + 5'-deoxyadenosine + L-methionine + 2 oxidized [2Fe-2S]-[ferredoxin] + S-adenosyl-L-homocysteine
- RlhA, 23S rRNA C2501 and tRNA U34 5'-hydroxylation protein RlhA/YrrN/YrrO (COG0826): MARPI_RS09065 (WP_014297293.1, 405 aa)
- RluA, 23S rRNA- or tRNA-specific pseudouridine synthase RluA (COG0564; EC 5.4.99.28;EC 5.4.99.29): MARPI_RS05670 (WP_014296634.1, 295 aa), MARPI_RS08050 (WP_014297098.1, 307 aa)
  uridine(32) in tRNA = pseudouridine(32) in tRNA; uridine(746) in 23S rRNA = pseudouridine(746) in 23S rRNA
- MrnC, 23S rRNA maturation mini-RNase III (COG1939; EC 3.1.26.-): MARPI_RS04465 (WP_014296395.1, 140 aa)
- YhaM, 23S rRNA maturation 3'-5' exoribonuclease YhaM (COG3481): MARPI_RS05205 (WP_014296544.1, 346 aa)
Not found in this genome: RlmE (COG0293), RlmF (COG3129), RlmJ (COG2961), RlmM (COG2933)
